Organism: Salisediminibacterium beveridgei. Proteins placed by automatic annotation (unreviewed entries).

Member: N-acetylmuramic acid 6-phosphate etherase (EC 4.2.1.126). Genes: murQ1 (BBEV_3177, A0A1D7QZR0)
  N-acetyl-D-muramate 6-phosphate + H2O = N-acetyl-D-glucosamine 6-phosphate + (R)-lactate [RHEA:26410]

Pathway: N-acetylmuramate degradation (amino-sugar metabolism) in Salisediminibacterium beveridgei.
